Organism: Stachybotrys chlorohalonatus IBT 40285. Proteins placed by automatic annotation (unreviewed entries).

Sub-pathway: dimethylallyl diphosphate from isopentenyl diphosphate
Step 1 of 1: isopentenyl-diphosphate Delta-isomerase (EC 5.3.3.2). Genes: S40285_00913 (A0A084QUX8)
  isopentenyl diphosphate = dimethylallyl diphosphate [RHEA:23284]

Pathway: dimethylallyl diphosphate biosynthesis (isoprenoid biosynthesis) in Stachybotrys chlorohalonatus IBT 40285.
